Arginine and proline metabolism in Prevotella enoeca JCM 12259
Subsystem of AGORA2 Prevotella enoeca JCM 12259, a genome-scale metabolic model of Prevotella enoeca JCM 12259, version 2.01. It holds 14 reactions and 11 genes.
Reactions are grouped by the subsystem they have in other AGORA2 strains.

- 1-Pyrroline-4-hydroxy-2-carboxylate + Water + proton ⇌ 2,5-Dioxopentanoate + Ammonium in the cytoplasm. 1-Pyrroline-4-hydroxy-2-carboxylate aminohydrolase (decyclizing) (EC 3.5.4.22), encoded by g.242258.CDS.373.
- N(2)-acetyl-L-ornithine + Carbamoyl phosphate → N-Acetyl-L-citrulline + hydrogenphosphate in the cytoplasm. N-acetylornithine carbamoyltransferase (EC 2.1.3.9), encoded by g.242258.CDS.467.
- L-arginine + proton → agmatinium(2+) + Carbon dioxide in the cytoplasm. arginine decarboxylase (EC 4.1.1.19), encoded by g.242258.CDS.997.
- agmatinium(2+) + Water → N-Carbamoylputrescine + Ammonium in the cytoplasm. Agmantine deiminase (EC 3.5.3.12), encoded by g.242258.CDS.2599.
- Water + 2 proton + N-Carbamoylputrescine → Carbon dioxide + Ammonium + Putrescine in the cytoplasm. N-Carbamoylputrescine amidase (EC 3.5.1.53), encoded by g.242258.CDS.2649.
- 2-Oxoglutarate + erythro-4-hydroxy-L-glutamate(1-) → 4-hydroxy-2-oxoglutarate(2-) + L-glutamate in the cytoplasm. L-Erythro-4-Hydroxyglutamate:2-Oxoglutarate Aminotransferase (EC 2.6.1.1), encoded by g.242258.CDS.2633 or g.242258.CDS.328.
- 4-hydroxy-2-oxoglutarate(2-) ⇌ glyoxylate + Pyruvate in the cytoplasm. 2-dehydro-3-deoxy-phosphogluconate aldolase (EC 4.1.2.14), encoded by (g.242258.CDS.1478 and g.242258.CDS.1478) or g.242258.CDS.1478.
- gamma-glutamyl-gamma-butyraldehyde + Water + Nicotinamide adenine dinucleotide phosphate ⇌ gamma-glutamyl-gamma aminobutyric acid + 2 proton + Nicotinamide adenine dinucleotide phosphate - reduced in the cytoplasm. gamma-glutamyl-gamma aminobutyric acid dehydrogenase (EC 1.2.1.-), encoded by g.242258.CDS.2664.
- gamma-glutamyl-gamma-butyraldehyde + Water + Nicotinamide adenine dinucleotide ⇌ gamma-glutamyl-gamma aminobutyric acid + 2 proton + Nicotinamide adenine dinucleotide - reduced in the cytoplasm. Gamma-glutamyl-gamma aminobutyric acid dehydrogenase, NAD (EC 1.2.1.-), encoded by g.242258.CDS.2664.
- 5-Methylthioadenosine + Water → 5-Methylthio-D-ribose + Adenine in the cytoplasm. methylthioadenosine nucleosidase (EC 3.2.2.16), encoded by g.242258.CDS.902 and g.242258.CDS.902.
- Acetyl-CoA + Spermidine → N(1)-acetylspermidinium(2+) + Coenzyme A + proton in the cytoplasm. Spermidine acetyltransferase (EC 2.3.1.57), encoded by g.242258.CDS.2117.
- Acetyl-CoA + Spermidine → Coenzyme A + proton + N(8)-acetylspermidinium(2+) in the cytoplasm. Spermidine acetyltransferase (N8) (EC 2.3.1.57, 2.6.1.29), encoded by g.242258.CDS.2117.
- Water + N-succinyl-L-citrulline → L-citrulline + proton + Succinate in the cytoplasm. N-succinyl-L-citrulline desuccinylase (spontaneous), no gene assigned.
- Ornithine + Succinate → Water + N2-Succinyl-L-ornithine in the cytoplasm. putative succinylornthine synthesis (hypothetical reaction), no gene assigned.

Genes: g.242258.CDS.373, g.242258.CDS.467, g.242258.CDS.2599, g.242258.CDS.997, g.242258.CDS.1478, g.242258.CDS.2633, g.242258.CDS.328, g.242258.CDS.2664, g.242258.CDS.902, g.242258.CDS.2649, g.242258.CDS.2117